S-methylmethionine cycle

Organism: Jatropha curcas
Source: Plant Reactome R-JCU-1119349; GO: S-methylmethionine cycle (GO:0033528)

Inferred computationally, by protein orthology, from the curated rice pathway; names of forms and residue numbers follow that pathway's proteins.

Parent pathway: Amino acid metabolism

Steps:

1. S-methyl-L-methionine+L-homocysteine->L-methionine
LHCYS + SMM -> L-Met
Compartment: cytosol
Catalyst: Homologues of homocysteine S-methyltransferase protein (LOC_OS12G41390.1), S-adenosylmethionine-homocysteine S-methyltransferase activity (EC 2.1.1.10)
Where:
  LHCYS = L-homocysteine
  SMM = S-methyl-L-methionine zwitterion
  L-Met = L-methionine zwitterion
  Homologues of homocysteine S-methyltransferase protein (LOC_OS12G41390.1) = any of JcCB0465031.10, JcCA0317081.30
Follows, from another pathway: cystathionine beta-lyase (in Methionine biosynthesis II)

Participating genes (2): JcCA0317081.30, JcCB0465031.10